Organism: Xanthomonas campestris pv. campestris str. ATCC 33913. Proteins placed by automatic annotation (unreviewed entries).

Member: UDP-glucose 4-epimerase (EC 5.1.3.2). Genes: XCC3696 (Q8P4L1)
  UDP-alpha-D-glucose = UDP-alpha-D-galactose [RHEA:22168]

Pathway: galactose metabolism (carbohydrate metabolism) in Xanthomonas campestris pv. campestris str. ATCC 33913.
